S-adenosyl-L-methionine biosynthesis in Diceros bicornis minor

Class: Amino-acid biosynthesis. Proteins placed by automatic annotation (unreviewed entries).

Sub-pathway: S-adenosyl-L-methionine from L-methionine
Step 1 of 1: methionine adenosyltransferase (EC 2.5.1.6). Genes: HPG69_003544 (A0A7J7EH77), HPG69_015373 (A0A7J7F2B2)
  L-methionine + ATP + H2O = S-adenosyl-L-methionine + phosphate + diphosphate [RHEA:21080]

Not placed at a step:
Other members. Genes: HPG69_016835 (A0A7J7EBV2)
